Organism: Dioscorea dumetorum
Source: MapMan bin assignment (PLAZA 5.0)

Genes assigned to this bin (5):
DDU002G0036, DDU469G0299, DDU556G0980, DDU689G0329, DDU915G0001

MapMan bin: Solute transport > carrier-mediated transport > MFS superfamily > SP family > monosaccharide transporter (AZT)
Identifier: 24.2.2.1.4
Parent bin: Solute transport > carrier-mediated transport > MFS superfamily > SP family
